Organism: Casimicrobium huifangae SJ-1, genome GCF_009746125.1 (Betaproteobacteria); 7 of 12 orthologous groups of one pathway present.

- ribA, GTP cyclohydrolase II (COG0807; EC 3.5.4.25): FKL89_RS06235 (WP_238363579.1, 344 aa), FKL89_RS06955 (WP_156862073.1, 425 aa)
  GTP + 4 H2O = 2,5-diamino-6-hydroxy-4-(5-phosphoribosylamino)-pyrimidine + formate + 2 phosphate + 3 H(+)
- RibD1, Diaminohydroxyphosphoribosylaminopyrimidine deaminase (COG0117; EC 3.5.4.26): FKL89_RS06270 (WP_156861947.1, 364 aa)
  2,5-diamino-6-hydroxy-4-(5-phosphoribosylamino)-pyrimidine + H2O + H(+) = 5-amino-6-(5-phospho-D-ribosylamino)uracil + NH4(+)
- RibD2, 5-amino-6-(5-phosphoribosylamino)uracil reductase (COG1985; EC 1.1.1.193): FKL89_RS06270 (WP_156861947.1, 364 aa)
  5-amino-6-(5-phospho-D-ribitylamino)uracil + NADP(+) = 5-amino-6-(5-phospho-D-ribosylamino)uracil + NADPH + H(+)
- RibB, 3,4-dihydroxy-2-butanone 4-phosphate synthase (COG0108; EC 4.1.99.12): FKL89_RS06235 (WP_238363579.1, 344 aa)
  D-ribulose 5-phosphate = (2S)-2-hydroxy-3-oxobutyl phosphate + formate + H(+)
- RibE, 6,7-dimethyl-8-ribityllumazine synthase (COG0054; EC 2.5.1.78): FKL89_RS06240 (WP_238363507.1, 151 aa)
  (2S)-2-hydroxy-3-oxobutyl phosphate + 5-amino-6-(D-ribitylamino)uracil = 6,7-dimethyl-8-(1-D-ribityl)lumazine + phosphate + 2 H2O + H(+)
- RibC, Riboflavin synthase (COG0307; EC 2.5.1.9): FKL89_RS06275 (WP_156861948.1, 199 aa)
  2 6,7-dimethyl-8-(1-D-ribityl)lumazine + H(+) = 5-amino-6-(D-ribitylamino)uracil + riboflavin
- RibF1, FAD synthase (COG0196; EC 2.7.7.2): FKL89_RS10595 (WP_156862724.1, 330 aa)
  FMN + ATP + H(+) = FAD + diphosphate
Not found in this genome: gch3 (COG2429), ArfB (COG1402), RibCA (COG1731), RifK (COG1339), RibL (COG0615)

Pathway or system: Riboflavin/FAD biosynthesis.
